Organism: Zea mays
Source: MapMan bin assignment (MapMan store resource 537)

Genes assigned to this bin (3):
- Zm00001d003199
- LOC103650613 (uncharacterized LOC103650613)
- LOC103655474 (light-regulated protein, chloroplastic)

MapMan bin: Photosynthesis > photophosphorylation > linear electron flow > ferredoxin-NADP reductase (FNR) activity > regulatory protein (LIR1) of FNR activity
Identifier: 1.1.5.2.3
Parent bin: Photosynthesis > photophosphorylation > linear electron flow > ferredoxin-NADP reductase (FNR) activity
